Clusters of the STRING functional association network
Organism: Rhodotorula graminis WP1

Metaphase/anaphase transition of cell cycle: RHOBADRAFT_1384, RHOBADRAFT_54441, RHOBADRAFT_13625, RHOBADRAFT_34854, RHOBADRAFT_11922
Acylglycerol biosynthetic process, and Membrane bound O-acyl transferase, MBOAT: RHOBADRAFT_46722, RHOBADRAFT_66799, RHOBADRAFT_48460, RHOBADRAFT_32897, RHOBADRAFT_47864
Mixed, incl. Aquaporin-like, and Alditol phosphate metabolic process: RHOBADRAFT_56616, RHOBADRAFT_50130, RHOBADRAFT_39660, RHOBADRAFT_18985, RHOBADRAFT_18816, RHOBADRAFT_29154, RHOBADRAFT_28728, RHOBADRAFT_43733, RHOBADRAFT_52676, RHOBADRAFT_52992, RHOBADRAFT_27339, RHOBADRAFT_10302, RHOBADRAFT_11628, RHOBADRAFT_10063, RHOBADRAFT_48040, RHOBADRAFT_23334, RHOBADRAFT_32969
Aquaporin-like, and Carbohydrate kinase, FGGY: RHOBADRAFT_56616, RHOBADRAFT_39660, RHOBADRAFT_18985, RHOBADRAFT_52992, RHOBADRAFT_10302, RHOBADRAFT_11628, RHOBADRAFT_32969
Alditol phosphate metabolic process, and Alditol catabolic process: RHOBADRAFT_50130, RHOBADRAFT_29154, RHOBADRAFT_28728, RHOBADRAFT_27339, RHOBADRAFT_23334
Sphingolipid metabolism, and Lewis blood group biosynthesis: RHOBADRAFT_47658, RHOBADRAFT_56350, RHOBADRAFT_19319, RHOBADRAFT_55088, RHOBADRAFT_37954, RHOBADRAFT_39800, RHOBADRAFT_37989, RHOBADRAFT_45873, RHOBADRAFT_18010, RHOBADRAFT_54336, RHOBADRAFT_36805, RHOBADRAFT_53859, RHOBADRAFT_64840, RHOBADRAFT_54357, RHOBADRAFT_52814, RHOBADRAFT_43220, RHOBADRAFT_52829, RHOBADRAFT_52833, RHOBADRAFT_42625, RHOBADRAFT_24171, RHOBADRAFT_40980, RHOBADRAFT_41823
Sphingolipid metabolism: RHOBADRAFT_47658, RHOBADRAFT_56350, RHOBADRAFT_19319, RHOBADRAFT_55088, RHOBADRAFT_37954, RHOBADRAFT_37989, RHOBADRAFT_18010, RHOBADRAFT_36805, RHOBADRAFT_53859, RHOBADRAFT_64840, RHOBADRAFT_52814, RHOBADRAFT_43220, RHOBADRAFT_42625, RHOBADRAFT_24171, RHOBADRAFT_40980, RHOBADRAFT_41823
Sphingolipid metabolism: RHOBADRAFT_47658, RHOBADRAFT_56350, RHOBADRAFT_37954, RHOBADRAFT_18010, RHOBADRAFT_36805, RHOBADRAFT_53859, RHOBADRAFT_64840, RHOBADRAFT_43220, RHOBADRAFT_24171, RHOBADRAFT_40980, RHOBADRAFT_41823
Sphingosine N-acyltransferase activity, and Calcium-mediated signaling: RHOBADRAFT_56350, RHOBADRAFT_37954, RHOBADRAFT_53859, RHOBADRAFT_64840, RHOBADRAFT_43220, RHOBADRAFT_41823
Saposin (B) Domains, and Sphingolipid catabolic process: RHOBADRAFT_19319, RHOBADRAFT_55088, RHOBADRAFT_37989, RHOBADRAFT_52814, RHOBADRAFT_42625
Lewis blood group biosynthesis, and Lipid phosphorylation: RHOBADRAFT_39800, RHOBADRAFT_45873, RHOBADRAFT_54336, RHOBADRAFT_54357, RHOBADRAFT_52829, RHOBADRAFT_52833
Indole alkaloid biosynthesis: RHOBADRAFT_43895, RHOBADRAFT_12117, RHOBADRAFT_31282, RHOBADRAFT_50918, RHOBADRAFT_23648
N-Glycan biosynthesis, and MIR motif: RHOBADRAFT_50311, RHOBADRAFT_54438, RHOBADRAFT_54894, RHOBADRAFT_54901, RHOBADRAFT_18117, RHOBADRAFT_55339, RHOBADRAFT_55376, RHOBADRAFT_46858, RHOBADRAFT_38487, RHOBADRAFT_19198, RHOBADRAFT_56250, RHOBADRAFT_55555, RHOBADRAFT_17417, RHOBADRAFT_15633, RHOBADRAFT_53819, RHOBADRAFT_53906, RHOBADRAFT_36093, RHOBADRAFT_36119, RHOBADRAFT_53489, RHOBADRAFT_53538, RHOBADRAFT_25871, RHOBADRAFT_44397, RHOBADRAFT_52324, RHOBADRAFT_52455, RHOBADRAFT_52440, RHOBADRAFT_35214, RHOBADRAFT_35252, RHOBADRAFT_41947, RHOBADRAFT_64661, RHOBADRAFT_34627, ALG14, ALG13, RHOBADRAFT_51681, RHOBADRAFT_10363, RHOBADRAFT_52068, RHOBADRAFT_65990, RHOBADRAFT_34076
Oligosaccharyltransferase complex, and N-glycan trimming in the ER and Calnexin/Calreticulin cycle: RHOBADRAFT_54438, RHOBADRAFT_54901, RHOBADRAFT_18117, RHOBADRAFT_46858, RHOBADRAFT_19198, RHOBADRAFT_56250, RHOBADRAFT_53819, RHOBADRAFT_36093, RHOBADRAFT_53538, RHOBADRAFT_44397, RHOBADRAFT_52440, RHOBADRAFT_35214, RHOBADRAFT_35252, RHOBADRAFT_64661, RHOBADRAFT_34627, RHOBADRAFT_10363, RHOBADRAFT_52068, RHOBADRAFT_34076
N-glycan processing, and UDP-glucosylation: RHOBADRAFT_19198, RHOBADRAFT_53819, RHOBADRAFT_53538, RHOBADRAFT_35214, RHOBADRAFT_35252, RHOBADRAFT_10363
Oligosaccharyltransferase complex: RHOBADRAFT_54438, RHOBADRAFT_56250, RHOBADRAFT_36093, RHOBADRAFT_44397, RHOBADRAFT_34076
Oligosaccharide-lipid intermediate biosynthetic process, and Synthesis of Dolichyl-phosphate: RHOBADRAFT_50311, RHOBADRAFT_54894, RHOBADRAFT_55339, RHOBADRAFT_55376, RHOBADRAFT_38487, RHOBADRAFT_55555, RHOBADRAFT_17417, RHOBADRAFT_53906, RHOBADRAFT_53489, RHOBADRAFT_25871, RHOBADRAFT_52324, RHOBADRAFT_52455, ALG14, ALG13, RHOBADRAFT_51681, RHOBADRAFT_65990
N-acetylglucosaminyldiphosphodolichol N-acetylglucosaminyltransferase activity, and Glycolipid mannosyltransferase activity: RHOBADRAFT_50311, RHOBADRAFT_54894, RHOBADRAFT_25871, ALG14, ALG13
Oligosaccharide-lipid intermediate biosynthetic process: RHOBADRAFT_55339, RHOBADRAFT_55376, RHOBADRAFT_38487, RHOBADRAFT_55555, RHOBADRAFT_53906, RHOBADRAFT_53489
Glycosylphosphatidylinositol (GPI)-anchor biosynthesis: RHOBADRAFT_54439, RHOBADRAFT_45161, RHOBADRAFT_37883, RHOBADRAFT_46636, RHOBADRAFT_55491, RHOBADRAFT_54457, RHOBADRAFT_54505, RHOBADRAFT_39997, RHOBADRAFT_54650, RHOBADRAFT_40220, RHOBADRAFT_56490, RHOBADRAFT_46366, RHOBADRAFT_54121, RHOBADRAFT_44722, RHOBADRAFT_66394, RHOBADRAFT_14433, RHOBADRAFT_44002, RHOBADRAFT_53424, RHOBADRAFT_13848, RHOBADRAFT_9432, RHOBADRAFT_25577, RHOBADRAFT_52554, RHOBADRAFT_14310, RHOBADRAFT_52865, RHOBADRAFT_52135, RHOBADRAFT_51279, RHOBADRAFT_51303, RHOBADRAFT_50606, RHOBADRAFT_47913
Glycosylphosphatidylinositol (GPI)-anchor biosynthesis: RHOBADRAFT_45161, RHOBADRAFT_46636, RHOBADRAFT_55491, RHOBADRAFT_54457, RHOBADRAFT_54505, RHOBADRAFT_39997, RHOBADRAFT_54650, RHOBADRAFT_56490, RHOBADRAFT_46366, RHOBADRAFT_44722, RHOBADRAFT_66394, RHOBADRAFT_14433, RHOBADRAFT_44002, RHOBADRAFT_53424, RHOBADRAFT_9432, RHOBADRAFT_52554, RHOBADRAFT_14310, RHOBADRAFT_52865, RHOBADRAFT_51279, RHOBADRAFT_51303, RHOBADRAFT_50606, RHOBADRAFT_47913
Glycosylphosphatidylinositol (GPI)-anchor biosynthesis: RHOBADRAFT_45161, RHOBADRAFT_54457, RHOBADRAFT_54505, RHOBADRAFT_39997, RHOBADRAFT_54650, RHOBADRAFT_66394, RHOBADRAFT_14433, RHOBADRAFT_53424, RHOBADRAFT_52554, RHOBADRAFT_51279, RHOBADRAFT_51303, RHOBADRAFT_50606, RHOBADRAFT_47913
Caspase complex: RHOBADRAFT_45161, RHOBADRAFT_54457, RHOBADRAFT_39997, RHOBADRAFT_14433, RHOBADRAFT_53424
Inactivation of APC/C via direct inhibition of the APC/C complex, and The WD repeat Cdc20/Fizzy family: RHOBADRAFT_55300, RHOBADRAFT_36778, RHOBADRAFT_34862, RHOBADRAFT_53527, RHOBADRAFT_51542
Mannose-ethanolamine phosphotransferase activity, and Glycolipid mannosyltransferase activity: RHOBADRAFT_54505, RHOBADRAFT_54650, RHOBADRAFT_52554, RHOBADRAFT_50606, RHOBADRAFT_47913
Phosphatidylinositol N-acetylglucosaminyltransferase activity, and GlcNAc-PI de-N-acetylase: RHOBADRAFT_46636, RHOBADRAFT_56490, RHOBADRAFT_46366, RHOBADRAFT_44002, RHOBADRAFT_9432, RHOBADRAFT_52865
Mixed, incl. Glycogen metabolism, and Nucleotide-sugar biosynthetic process: RHOBADRAFT_32437, RHOBADRAFT_55991, RHOBADRAFT_65651, RHOBADRAFT_66753, RHOBADRAFT_56044, RHOBADRAFT_38763, RHOBADRAFT_37761, RHOBADRAFT_54552, RHOBADRAFT_67056, RHOBADRAFT_47494, RHOBADRAFT_65802, RHOBADRAFT_37949, RHOBADRAFT_55117, RHOBADRAFT_39220, RHOBADRAFT_29275, RHOBADRAFT_22398, RHOBADRAFT_55122, RHOBADRAFT_56438, RHOBADRAFT_54956, RHOBADRAFT_66547, RHOBADRAFT_31859, RHOBADRAFT_66572, RHOBADRAFT_65032, RHOBADRAFT_54245, RHOBADRAFT_52723, RHOBADRAFT_52941, RHOBADRAFT_26147, RHOBADRAFT_52299, RHOBADRAFT_13536, RHOBADRAFT_35046, RHOBADRAFT_42827, RHOBADRAFT_25615, RHOBADRAFT_66230, RHOBADRAFT_42066, RHOBADRAFT_41892, RHOBADRAFT_51844, RHOBADRAFT_42368, RHOBADRAFT_11723, RHOBADRAFT_51242, RHOBADRAFT_51148, RHOBADRAFT_31214, RHOBADRAFT_33776, RHOBADRAFT_47816, RHOBADRAFT_32520, RHOBADRAFT_33366, RHOBADRAFT_64557
Mixed, incl. Glycogen metabolism, and Nucleotide-sugar biosynthetic process: RHOBADRAFT_32437, RHOBADRAFT_65651, RHOBADRAFT_66753, RHOBADRAFT_56044, RHOBADRAFT_37761, RHOBADRAFT_67056, RHOBADRAFT_47494, RHOBADRAFT_65802, RHOBADRAFT_37949, RHOBADRAFT_55117, RHOBADRAFT_29275, RHOBADRAFT_22398, RHOBADRAFT_55122, RHOBADRAFT_66547, RHOBADRAFT_31859, RHOBADRAFT_66572, RHOBADRAFT_65032, RHOBADRAFT_52723, RHOBADRAFT_26147, RHOBADRAFT_52299, RHOBADRAFT_13536, RHOBADRAFT_35046, RHOBADRAFT_42827, RHOBADRAFT_25615, RHOBADRAFT_42066, RHOBADRAFT_42368, RHOBADRAFT_51242, RHOBADRAFT_51148, RHOBADRAFT_31214, RHOBADRAFT_33776, RHOBADRAFT_47816, RHOBADRAFT_32520, RHOBADRAFT_33366, RHOBADRAFT_64557
Glycogen metabolism, and Nucleotide-sugar biosynthetic process: RHOBADRAFT_32437, RHOBADRAFT_65651, RHOBADRAFT_56044, RHOBADRAFT_37761, RHOBADRAFT_67056, RHOBADRAFT_65802, RHOBADRAFT_55117, RHOBADRAFT_22398, RHOBADRAFT_55122, RHOBADRAFT_66547, RHOBADRAFT_31859, RHOBADRAFT_66572, RHOBADRAFT_65032, RHOBADRAFT_52723, RHOBADRAFT_26147, RHOBADRAFT_52299, RHOBADRAFT_35046, RHOBADRAFT_42827, RHOBADRAFT_42368, RHOBADRAFT_51242, RHOBADRAFT_31214, RHOBADRAFT_33776, RHOBADRAFT_47816, RHOBADRAFT_32520, RHOBADRAFT_64557
Glycogen metabolism, and UDP-N-acetylglucosamine metabolic process: RHOBADRAFT_32437, RHOBADRAFT_65651, RHOBADRAFT_37761, RHOBADRAFT_67056, RHOBADRAFT_55122, RHOBADRAFT_52723, RHOBADRAFT_35046, RHOBADRAFT_42368, RHOBADRAFT_51242, RHOBADRAFT_33776, RHOBADRAFT_47816, RHOBADRAFT_32520, RHOBADRAFT_64557
Glycogen metabolic process, and Alpha-D-phosphohexomutase superfamily: RHOBADRAFT_32437, RHOBADRAFT_65651, RHOBADRAFT_42368, RHOBADRAFT_33776, RHOBADRAFT_47816, RHOBADRAFT_32520
Nucleotide-sugar biosynthetic process: RHOBADRAFT_65802, RHOBADRAFT_22398, RHOBADRAFT_66547, RHOBADRAFT_31859, RHOBADRAFT_66572, RHOBADRAFT_65032, RHOBADRAFT_26147, RHOBADRAFT_42827
Trehalose metabolic process: RHOBADRAFT_66753, RHOBADRAFT_47494, RHOBADRAFT_37949, RHOBADRAFT_25615, RHOBADRAFT_51148
Cyclin E associated events during G1/S transition: RHOBADRAFT_4414, RHOBADRAFT_54159, RHOBADRAFT_36453, RHOBADRAFT_66320, RHOBADRAFT_43596, RHOBADRAFT_64655
Mixed, incl. Galactose catabolism, and Gfo/Idh/MocA-like oxidoreductase, N-terminal: RHOBADRAFT_55991, RHOBADRAFT_38763, RHOBADRAFT_54552, RHOBADRAFT_39220, RHOBADRAFT_56438, RHOBADRAFT_54956, RHOBADRAFT_54245, RHOBADRAFT_52941, RHOBADRAFT_66230, RHOBADRAFT_41892, RHOBADRAFT_51844, RHOBADRAFT_11723
Galactose catabolism: RHOBADRAFT_38763, RHOBADRAFT_54956, RHOBADRAFT_66230, RHOBADRAFT_51844, RHOBADRAFT_11723
Mixed, incl. Synthesis of UDP-N-acetyl-glucosamine, and Serotonin and melatonin biosynthesis: RHOBADRAFT_66990, RHOBADRAFT_29794, RHOBADRAFT_55529, RHOBADRAFT_55187, RHOBADRAFT_17936, RHOBADRAFT_55713, RHOBADRAFT_55341, RHOBADRAFT_44840, RHOBADRAFT_31705, RHOBADRAFT_65189, RHOBADRAFT_52648, RHOBADRAFT_64634, RHOBADRAFT_42065, RHOBADRAFT_48304, RHOBADRAFT_64336, RHOBADRAFT_40704, RHOBADRAFT_33277
Synthesis of UDP-N-acetyl-glucosamine, and Serotonin and melatonin biosynthesis: RHOBADRAFT_66990, RHOBADRAFT_29794, RHOBADRAFT_44840, RHOBADRAFT_31705, RHOBADRAFT_65189, RHOBADRAFT_64634, RHOBADRAFT_48304, RHOBADRAFT_64336, RHOBADRAFT_40704, RHOBADRAFT_33277
Synthesis of UDP-N-acetyl-glucosamine: RHOBADRAFT_66990, RHOBADRAFT_44840, RHOBADRAFT_31705, RHOBADRAFT_40704, RHOBADRAFT_33277
Alpha-mannosyltransferase, and Golgi cis cisterna: RHOBADRAFT_55529, RHOBADRAFT_55187, RHOBADRAFT_55341, RHOBADRAFT_52648, RHOBADRAFT_42065
